# GSVIVG01031338001 targets

Organism: Vitis vinifera
Source: PlantRegMap
Method: promoter scan with the factor's binding motif, no further support

Genes with the motif in their promoter (1240):
GSVIVG01014331001, GSVIVG01018882001, GSVIVG01032398001, GSVIVG01028463001, GSVIVG01000176001, GSVIVG01017664001, GSVIVG01032649001, GSVIVG01011959001, GSVIVG01013162001, GSVIVG01031653001, GSVIVG01007554001, GSVIVG01033975001, GSVIVG01038349001, GSVIVG01030133001, GSVIVG01028332001, GSVIVG01021803001, GSVIVG01028056001, GSVIVG01024493001, GSVIVG01033017001, GSVIVG01017330001, GSVIVG01035833001, GSVIVG01023789001, GSVIVG01003172001, GSVIVG01030459001, GSVIVG01032902001,
GSVIVG01020279001, GSVIVG01022306001, GSVIVG01025043001, GSVIVG01016524001, GSVIVG01018205001, GSVIVG01033714001, GSVIVG01020658001, GSVIVG01019023001, GSVIVG01033145001, GSVIVG01025507001, GSVIVG01009240001, GSVIVG01020128001, GSVIVG01030494001, GSVIVG01014097001, GSVIVG01032937001, GSVIVG01022434001, GSVIVG01015256001, GSVIVG01014615001, GSVIVG01001741001, GSVIVG01012469001, GSVIVG01018949001, GSVIVG01023803001, GSVIVG01038567001, GSVIVG01025642001, GSVIVG01025001001,
GSVIVG01012174001, GSVIVG01016520001, GSVIVG01017634001, GSVIVG01023161001, GSVIVG01019787001, GSVIVG01033644001, GSVIVG01016853001, GSVIVG01033630001, GSVIVG01035584001, GSVIVG01031410001, GSVIVG01026602001, GSVIVG01026803001, GSVIVG01024179001, GSVIVG01019103001, GSVIVG01013681001, GSVIVG01017699001, GSVIVG01016657001, GSVIVG01022158001, GSVIVG01008299001, GSVIVG01024195001, GSVIVG01029749001, GSVIVG01016074001, GSVIVG01026844001, GSVIVG01028212001, GSVIVG01037673001,
GSVIVG01013166001, GSVIVG01035563001, GSVIVG01030008001, GSVIVG01038677001, GSVIVG01019227001, GSVIVG01003435001, GSVIVG01023642001, GSVIVG01011104001, GSVIVG01015103001, GSVIVG01027327001, GSVIVG01012631001, GSVIVG01027221001, GSVIVG01009068001, GSVIVG01030771001, GSVIVG01013060001, GSVIVG01008839001, GSVIVG01008078001, GSVIVG01033417001, GSVIVG01020462001, GSVIVG01037523001, GSVIVG01008726001, GSVIVG01002333001, GSVIVG01005219001, GSVIVG01031203001, GSVIVG01008573001,
GSVIVG01034907001, GSVIVG01037616001, GSVIVG01032073001, GSVIVG01009629001, GSVIVG01024116001, GSVIVG01021759001, GSVIVG01018624001, GSVIVG01025000001, GSVIVG01032155001, GSVIVG01033526001, GSVIVG01036445001, GSVIVG01012827001, GSVIVG01034172001, GSVIVG01003360001, GSVIVG01001147001, GSVIVG01006710001, GSVIVG01005934001, GSVIVG01023263001, GSVIVG01013924001, GSVIVG01027142001, GSVIVG01003471001, GSVIVG01036919001, GSVIVG01016341001, GSVIVG01011336001, GSVIVG01004842001,
GSVIVG01029147001, GSVIVG01011100001, GSVIVG01001603001, GSVIVG01031336001, GSVIVG01006131001, GSVIVG01009796001, GSVIVG01009441001, GSVIVG01021382001, GSVIVG01010033001, GSVIVG01001809001, GSVIVG01011351001, GSVIVG01031523001, GSVIVG01026147001, GSVIVG01011002001, GSVIVG01035981001, GSVIVG01008985001, GSVIVG01016997001, GSVIVG01033005001, GSVIVG01022924001, GSVIVG01017976001, GSVIVG01000669001, GSVIVG01034542001, GSVIVG01032675001, GSVIVG01032290001, GSVIVG01025173001,
GSVIVG01012227001, GSVIVG01016175001, GSVIVG01034968001, GSVIVG01030474001, GSVIVG01016076001, GSVIVG01031755001, GSVIVG01032658001, GSVIVG01007824001, GSVIVG01009786001, GSVIVG01027579001, GSVIVG01031712001, GSVIVG01013241001, GSVIVG01031052001, GSVIVG01026946001, GSVIVG01032743001, GSVIVG01015308001, GSVIVG01008234001, GSVIVG01001065001, GSVIVG01009147001, GSVIVG01019633001, GSVIVG01023747001, GSVIVG01003968001, GSVIVG01008862001, GSVIVG01028330001, GSVIVG01023788001,
GSVIVG01012179001, GSVIVG01037078001, GSVIVG01008732001, GSVIVG01032746001, GSVIVG01021235001, GSVIVG01009914001, GSVIVG01017793001, GSVIVG01034990001, GSVIVG01032376001, GSVIVG01016971001, GSVIVG01028204001, GSVIVG01016742001, GSVIVG01011386001, GSVIVG01016667001, GSVIVG01020748001, GSVIVG01024210001, GSVIVG01021084001, GSVIVG01001971001, GSVIVG01007268001, GSVIVG01032048001, GSVIVG01032403001, GSVIVG01017995001, GSVIVG01015147001, GSVIVG01024708001, GSVIVG01006485001,
GSVIVG01021260001, GSVIVG01027659001, GSVIVG01035863001, GSVIVG01017862001, GSVIVG01026494001, GSVIVG01028979001, GSVIVG01024674001, GSVIVG01027510001, GSVIVG01008656001, GSVIVG01001340001, GSVIVG01020174001, GSVIVG01030311001, GSVIVG01025733001, GSVIVG01007845001, GSVIVG01000696001, GSVIVG01021598001, GSVIVG01018910001, GSVIVG01032565001, GSVIVG01017937001, GSVIVG01038711001, GSVIVG01027770001, GSVIVG01005266001, GSVIVG01003762001, GSVIVG01019681001, GSVIVG01008187001,
GSVIVG01022128001, GSVIVG01023220001, GSVIVG01019789001, GSVIVG01007345001, GSVIVG01028980001, GSVIVG01015037001, GSVIVG01009409001, GSVIVG01025852001, GSVIVG01014673001, GSVIVG01016501001, GSVIVG01009974001, GSVIVG01019319001, GSVIVG01029408001, GSVIVG01025314001, GSVIVG01035547001, GSVIVG01008907001, GSVIVG01029543001, GSVIVG01017086001, GSVIVG01020503001, GSVIVG01025257001, GSVIVG01027860001, GSVIVG01035549001, GSVIVG01025622001, GSVIVG01013021001, GSVIVG01017996001,
GSVIVG01014022001, GSVIVG01015348001, GSVIVG01038714001, GSVIVG01027767001, GSVIVG01032285001, GSVIVG01033198001, GSVIVG01015083001, GSVIVG01029297001, GSVIVG01013133001, GSVIVG01026757001, GSVIVG01028125001, GSVIVG01007958001, GSVIVG01022645001, GSVIVG01016901001, GSVIVG01035662001, GSVIVG01030218001, GSVIVG01016436001, GSVIVG01026213001, GSVIVG01031950001, GSVIVG01038193001, GSVIVG01006721001, GSVIVG01016246001, GSVIVG01032336001, GSVIVG01008772001, GSVIVG01023988001,
GSVIVG01007623001, GSVIVG01032959001, GSVIVG01003474001, GSVIVG01035348001, GSVIVG01026015001, GSVIVG01020700001, GSVIVG01027519001, GSVIVG01018161001, GSVIVG01034111001, GSVIVG01024173001, GSVIVG01015851001, GSVIVG01028430001, GSVIVG01027137001, GSVIVG01010619001, GSVIVG01012051001, GSVIVG01010505001, GSVIVG01010240001, GSVIVG01000521001, GSVIVG01025175001, GSVIVG01026639001, GSVIVG01015115001, GSVIVG01034674001, GSVIVG01033755001, GSVIVG01008795001, GSVIVG01001167001,
GSVIVG01014778001, GSVIVG01011790001, GSVIVG01016576001, GSVIVG01033909001, GSVIVG01025423001, GSVIVG01012682001, GSVIVG01029035001, GSVIVG01031890001, GSVIVG01017672001, GSVIVG01010487001, GSVIVG01033376001, GSVIVG01032180001, GSVIVG01033924001, GSVIVG01033277001, GSVIVG01008793001, GSVIVG01032413001, GSVIVG01010679001, GSVIVG01028046001, GSVIVG01014708001, GSVIVG01036387001, GSVIVG01011757001, GSVIVG01030943001, GSVIVG01029505001, GSVIVG01037052001, GSVIVG01016688001,
GSVIVG01010027001, GSVIVG01018025001, GSVIVG01033950001, GSVIVG01017522001, GSVIVG01026149001, GSVIVG01025116001, GSVIVG01023933001, GSVIVG01022460001, GSVIVG01000048001, GSVIVG01017620001, GSVIVG01031120001, GSVIVG01021873001, GSVIVG01008848001, GSVIVG01035633001, GSVIVG01003597001, GSVIVG01033748001, GSVIVG01033503001, GSVIVG01017744001, GSVIVG01019824001, GSVIVG01008206001, GSVIVG01018062001, GSVIVG01010491001, GSVIVG01024168001, GSVIVG01037982001, GSVIVG01033703001,
GSVIVG01011217001, GSVIVG01009742001, GSVIVG01012646001, GSVIVG01038604001, GSVIVG01026446001, GSVIVG01038231001, GSVIVG01017364001, GSVIVG01034812001, GSVIVG01010259001, GSVIVG01031471001, GSVIVG01022223001, GSVIVG01035030001, GSVIVG01007880001, GSVIVG01011098001, GSVIVG01022882001, GSVIVG01016476001, GSVIVG01033527001, GSVIVG01037043001, GSVIVG01038229001, GSVIVG01030628001, GSVIVG01031798001, GSVIVG01018323001, GSVIVG01009182001, GSVIVG01022807001, GSVIVG01012130001,
GSVIVG01016599001, GSVIVG01012261001, GSVIVG01032213001, GSVIVG01017151001, GSVIVG01002813001, GSVIVG01023956001, GSVIVG01015175001, GSVIVG01022198001, GSVIVG01024649001, GSVIVG01029953001, GSVIVG01032702001, GSVIVG01025006001, GSVIVG01019545001, GSVIVG01032211001, GSVIVG01022296001, GSVIVG01016960001, GSVIVG01027620001, GSVIVG01009745001, GSVIVG01038734001, GSVIVG01008642001, GSVIVG01018218001, GSVIVG01023922001, GSVIVG01025604001, GSVIVG01008668001, GSVIVG01005878001,
GSVIVG01037074001, GSVIVG01018092001, GSVIVG01018900001, GSVIVG01033753001, GSVIVG01009156001, GSVIVG01031981001, GSVIVG01038764001, GSVIVG01012000001, GSVIVG01012242001, GSVIVG01025815001, GSVIVG01016596001, GSVIVG01012712001, GSVIVG01018044001, GSVIVG01037789001, GSVIVG01009738001, GSVIVG01012731001, GSVIVG01020868001, GSVIVG01016390001, GSVIVG01011587001, GSVIVG01019415001, GSVIVG01005964001, GSVIVG01030053001, GSVIVG01003964001, GSVIVG01030132001, GSVIVG01023987001,
GSVIVG01029235001, GSVIVG01014307001, GSVIVG01018281001, GSVIVG01008493001, GSVIVG01033821001, GSVIVG01025385001, GSVIVG01013859001, GSVIVG01012733001, GSVIVG01015322001, GSVIVG01008677001, GSVIVG01032474001, GSVIVG01011828001, GSVIVG01030530001, GSVIVG01024854001, GSVIVG01000440001, GSVIVG01003194001, GSVIVG01025824001, GSVIVG01014272001, GSVIVG01013663001, GSVIVG01033536001, GSVIVG01023636001, GSVIVG01008083001, GSVIVG01009404001, GSVIVG01014413001, GSVIVG01024264001,
GSVIVG01011110001, GSVIVG01013074001, GSVIVG01030375001, GSVIVG01034044001, GSVIVG01014503001, GSVIVG01034957001, GSVIVG01027512001, GSVIVG01003719001, GSVIVG01017346001, GSVIVG01012890001, GSVIVG01022790001, GSVIVG01003653001, GSVIVG01011563001, GSVIVG01025744001, GSVIVG01019005001, GSVIVG01022699001, GSVIVG01012778001, GSVIVG01009915001, GSVIVG01007992001, GSVIVG01027643001, GSVIVG01033769001, GSVIVG01030085001, GSVIVG01026960001, GSVIVG01018905001, GSVIVG01028907001,
GSVIVG01015387001, GSVIVG01001692001, GSVIVG01018233001, GSVIVG01013536001, GSVIVG01009016001, GSVIVG01009763001, GSVIVG01023693001, GSVIVG01008317001, GSVIVG01024220001, GSVIVG01028948001, GSVIVG01018920001, GSVIVG01013173001, GSVIVG01011707001, GSVIVG01030119001, GSVIVG01019952001, GSVIVG01024219001, GSVIVG01036648001, GSVIVG01009822001, GSVIVG01029213001, GSVIVG01023995001, GSVIVG01018743001, GSVIVG01013149001, GSVIVG01020306001, GSVIVG01011227001, GSVIVG01025429001,
GSVIVG01008867001, GSVIVG01034509001, GSVIVG01037822001, GSVIVG01028832001, GSVIVG01011041001, GSVIVG01035388001, GSVIVG01033747001, GSVIVG01015093001, GSVIVG01001039001, GSVIVG01036084001, GSVIVG01027701001, GSVIVG01017926001, GSVIVG01028288001, GSVIVG01033779001, GSVIVG01022990001, GSVIVG01028378001, GSVIVG01034019001, GSVIVG01035437001, GSVIVG01030196001, GSVIVG01000468001, GSVIVG01011717001, GSVIVG01024661001, GSVIVG01026762001, GSVIVG01031170001, GSVIVG01030190001,
GSVIVG01032197001, GSVIVG01035939001, GSVIVG01014502001, GSVIVG01018119001, GSVIVG01016387001, GSVIVG01000554001, GSVIVG01033574001, GSVIVG01033053001, GSVIVG01034156001, GSVIVG01021406001, GSVIVG01019037001, GSVIVG01017087001, GSVIVG01000227001, GSVIVG01034166001, GSVIVG01000642001, GSVIVG01032095001, GSVIVG01009092001, GSVIVG01024936001, GSVIVG01000914001, GSVIVG01019310001, GSVIVG01023807001, GSVIVG01014684001, GSVIVG01004000001, GSVIVG01030897001, GSVIVG01029299001,
GSVIVG01009273001, GSVIVG01024416001, GSVIVG01013826001, GSVIVG01008311001, GSVIVG01034077001, GSVIVG01026563001, GSVIVG01032456001, GSVIVG01026605001, GSVIVG01019667001, GSVIVG01012522001, GSVIVG01007128001, GSVIVG01019427001, GSVIVG01016194001, GSVIVG01007619001, GSVIVG01012666001, GSVIVG01029331001, GSVIVG01034718001, GSVIVG01034072001, GSVIVG01033418001, GSVIVG01034938001, GSVIVG01030116001, GSVIVG01028668001, GSVIVG01023006001, GSVIVG01026052001, GSVIVG01003733001,
GSVIVG01015572001, GSVIVG01024022001, GSVIVG01003950001, GSVIVG01012463001, GSVIVG01000689001, GSVIVG01023916001, GSVIVG01035876001, GSVIVG01035482001, GSVIVG01034281001, GSVIVG01016703001, GSVIVG01024651001, GSVIVG01002389001, GSVIVG01036292001, GSVIVG01022020001, GSVIVG01024808001, GSVIVG01027052001, GSVIVG01012139001, GSVIVG01029116001, GSVIVG01018464001, GSVIVG01034580001, GSVIVG01011734001, GSVIVG01003767001, GSVIVG01018042001, GSVIVG01014688001, GSVIVG01031365001,
GSVIVG01018878001, GSVIVG01031326001, GSVIVG01020921001, GSVIVG01006204001, GSVIVG01032991001, GSVIVG01030786001, GSVIVG01031627001, GSVIVG01004097001, GSVIVG01012105001, GSVIVG01033440001, GSVIVG01037833001, GSVIVG01014135001, GSVIVG01032412001, GSVIVG01012857001, GSVIVG01025907001, GSVIVG01003080001, GSVIVG01024003001, GSVIVG01001099001, GSVIVG01035790001, GSVIVG01027968001, GSVIVG01008765001, GSVIVG01024381001, GSVIVG01032879001, GSVIVG01031715001, GSVIVG01023723001,
GSVIVG01012241001, GSVIVG01029406001, GSVIVG01019566001, GSVIVG01032656001, GSVIVG01028503001, GSVIVG01020059001, GSVIVG01015432001, GSVIVG01028099001, GSVIVG01027772001, GSVIVG01021808001, GSVIVG01006450001, GSVIVG01028941001, GSVIVG01015544001, GSVIVG01012136001, GSVIVG01027598001, GSVIVG01025088001, GSVIVG01001959001, GSVIVG01000325001, GSVIVG01033668001, GSVIVG01016373001, GSVIVG01001287001, GSVIVG01010992001, GSVIVG01030994001, GSVIVG01009907001, GSVIVG01032455001,
GSVIVG01032713001, GSVIVG01016549001, GSVIVG01021582001, GSVIVG01001185001, GSVIVG01025963001, GSVIVG01009728001, GSVIVG01002243001, GSVIVG01016123001, GSVIVG01022770001, GSVIVG01033971001, GSVIVG01027717001, GSVIVG01023725001, GSVIVG01015431001, GSVIVG01027980001, GSVIVG01015053001, GSVIVG01019923001, GSVIVG01025623001, GSVIVG01031789001, GSVIVG01038716001, GSVIVG01019426001, GSVIVG01033612001, GSVIVG01000130001, GSVIVG01020172001, GSVIVG01027078001, GSVIVG01025302001,
GSVIVG01021666001, GSVIVG01011149001, GSVIVG01008531001, GSVIVG01012104001, GSVIVG01021671001, GSVIVG01005103001, GSVIVG01002260001, GSVIVG01033567001, GSVIVG01012766001, GSVIVG01025900001, GSVIVG01025506001, GSVIVG01033372001, GSVIVG01017342001, GSVIVG01015059001, GSVIVG01004634001, GSVIVG01021086001, GSVIVG01038643001, GSVIVG01024943001, GSVIVG01023133001, GSVIVG01029659001, GSVIVG01024303001, GSVIVG01036687001, GSVIVG01008893001, GSVIVG01017071001, GSVIVG01032625001,
GSVIVG01015449001, GSVIVG01021392001, GSVIVG01009198001, GSVIVG01010380001, GSVIVG01028940001, GSVIVG01036867001, GSVIVG01037159001, GSVIVG01003927001, GSVIVG01017794001, GSVIVG01037036001, GSVIVG01007375001, GSVIVG01031557001, GSVIVG01003419001, GSVIVG01027416001, GSVIVG01021385001, GSVIVG01036238001, GSVIVG01010103001, GSVIVG01025807001, GSVIVG01031138001, GSVIVG01021507001, GSVIVG01026408001, GSVIVG01028787001, GSVIVG01014276001, GSVIVG01035336001, GSVIVG01038474001,
GSVIVG01038795001, GSVIVG01033772001, GSVIVG01030046001, GSVIVG01019883001, GSVIVG01025303001, GSVIVG01033677001, GSVIVG01038080001, GSVIVG01032401001, GSVIVG01013760001, GSVIVG01013443001, GSVIVG01028936001, GSVIVG01036157001, GSVIVG01023048001, GSVIVG01018039001, GSVIVG01025743001, GSVIVG01035144001, GSVIVG01033916001, GSVIVG01010791001, GSVIVG01031639001, GSVIVG01003113001, GSVIVG01009447001, GSVIVG01027056001, GSVIVG01000467001, GSVIVG01023978001, GSVIVG01017230001,
GSVIVG01034714001, GSVIVG01021067001, GSVIVG01037721001, GSVIVG01031275001, GSVIVG01033273001, GSVIVG01030577001, GSVIVG01025936001, GSVIVG01011767001, GSVIVG01018827001, GSVIVG01023094001, GSVIVG01021742001, GSVIVG01036499001, GSVIVG01009037001, GSVIVG01023534001, GSVIVG01021204001, GSVIVG01008753001, GSVIVG01033439001, GSVIVG01024849001, GSVIVG01001693001, GSVIVG01033502001, GSVIVG01001815001, GSVIVG01022012001, GSVIVG01024750001, GSVIVG01024485001, GSVIVG01011496001,
GSVIVG01008915001, GSVIVG01016855001, GSVIVG01024086001, GSVIVG01034519001, GSVIVG01022015001, GSVIVG01024470001, GSVIVG01024835001, GSVIVG01007610001, GSVIVG01002895001, GSVIVG01004070001, GSVIVG01012101001, GSVIVG01008898001, GSVIVG01032408001, GSVIVG01003662001, GSVIVG01034364001, GSVIVG01037723001, GSVIVG01008557001, GSVIVG01006509001, GSVIVG01024653001, GSVIVG01024658001, GSVIVG01023699001, GSVIVG01034835001, GSVIVG01000016001, GSVIVG01033915001, GSVIVG01011555001,
GSVIVG01038745001, GSVIVG01018946001, GSVIVG01033946001, GSVIVG01001296001, GSVIVG01008576001, GSVIVG01025246001, GSVIVG01007988001, GSVIVG01015145001, GSVIVG01037685001, GSVIVG01030257001, GSVIVG01031685001, GSVIVG01030582001, GSVIVG01011675001, GSVIVG01025467001, GSVIVG01005642001, GSVIVG01005932001, GSVIVG01017331001, GSVIVG01018063001, GSVIVG01028316001, GSVIVG01005132001, GSVIVG01035418001, GSVIVG01010488001, GSVIVG01019483001, GSVIVG01019555001, GSVIVG01026070001,
GSVIVG01016777001, GSVIVG01027534001, GSVIVG01019099001, GSVIVG01033884001, GSVIVG01015262001, GSVIVG01025190001, GSVIVG01010181001, GSVIVG01026359001, GSVIVG01025002001, GSVIVG01014295001, GSVIVG01031763001, GSVIVG01019504001, GSVIVG01022246001, GSVIVG01009490001, GSVIVG01019042001, GSVIVG01025515001, GSVIVG01010638001, GSVIVG01025367001, GSVIVG01031150001, GSVIVG01038559001, GSVIVG01024073001, GSVIVG01024773001, GSVIVG01022862001, GSVIVG01019643001, GSVIVG01029990001,
GSVIVG01031959001, GSVIVG01036971001, GSVIVG01021083001, GSVIVG01028293001, GSVIVG01028375001, GSVIVG01016519001, GSVIVG01005818001, GSVIVG01035908001, GSVIVG01002020001, GSVIVG01009996001, GSVIVG01038145001, GSVIVG01033300001, GSVIVG01038712001, GSVIVG01031224001, GSVIVG01033811001, GSVIVG01002377001, GSVIVG01022414001, GSVIVG01024111001, GSVIVG01025565001, GSVIVG01016852001, GSVIVG01021229001, GSVIVG01015781001, GSVIVG01022199001, GSVIVG01001205001, GSVIVG01022367001,
GSVIVG01035359001, GSVIVG01029965001, GSVIVG01019756001, GSVIVG01018742001, GSVIVG01019562001, GSVIVG01016286001, GSVIVG01018974001, GSVIVG01009618001, GSVIVG01018314001, GSVIVG01020027001, GSVIVG01026869001, GSVIVG01014353001, GSVIVG01010266001, GSVIVG01033307001, GSVIVG01025552001, GSVIVG01003900001, GSVIVG01008863001, GSVIVG01023828001, GSVIVG01009919001, GSVIVG01016184001, GSVIVG01026607001, GSVIVG01033808001, GSVIVG01020729001, GSVIVG01003933001, GSVIVG01028796001,
GSVIVG01014311001, GSVIVG01027351001, GSVIVG01009895001, GSVIVG01027698001, GSVIVG01008199001, GSVIVG01015892001, GSVIVG01026889001, GSVIVG01022271001, GSVIVG01032086001, GSVIVG01019829001, GSVIVG01028015001, GSVIVG01001941001, GSVIVG01028873001, GSVIVG01015538001, GSVIVG01031377001, GSVIVG01032453001, GSVIVG01026717001, GSVIVG01016666001, GSVIVG01006248001, GSVIVG01037059001, GSVIVG01036529001, GSVIVG01027715001, GSVIVG01012474001, GSVIVG01018163001, GSVIVG01027882001,
GSVIVG01025851001, GSVIVG01025602001, GSVIVG01009124001, GSVIVG01031318001, GSVIVG01006655001, GSVIVG01034173001, GSVIVG01037276001, GSVIVG01017240001, GSVIVG01034361001, GSVIVG01014604001, GSVIVG01025509001, GSVIVG01015880001, GSVIVG01012543001, GSVIVG01008501001, GSVIVG01028118001, GSVIVG01027075001, GSVIVG01007683001, GSVIVG01015946001, GSVIVG01018616001, GSVIVG01024733001, GSVIVG01003828001, GSVIVG01034713001, GSVIVG01014231001, GSVIVG01020231001, GSVIVG01021412001,
GSVIVG01038529001, GSVIVG01016352001, GSVIVG01000724001, GSVIVG01012590001, GSVIVG01020040001, GSVIVG01001061001, GSVIVG01028435001, GSVIVG01001833001, GSVIVG01009909001, GSVIVG01030979001, GSVIVG01018629001, GSVIVG01008482001, GSVIVG01000721001, GSVIVG01007642001, GSVIVG01018481001, GSVIVG01016353001, GSVIVG01009972001, GSVIVG01031776001, GSVIVG01035736001, GSVIVG01007731001, GSVIVG01036062001, GSVIVG01015396001, GSVIVG01030621001, GSVIVG01015384001, GSVIVG01010993001,
GSVIVG01008118001, GSVIVG01011719001, GSVIVG01012736001, GSVIVG01034860001, GSVIVG01035034001, GSVIVG01015248001, GSVIVG01018722001, GSVIVG01033290001, GSVIVG01013067001, GSVIVG01007712001, GSVIVG01016344001, GSVIVG01025446001, GSVIVG01014261001, GSVIVG01026949001, GSVIVG01017089001, GSVIVG01021301001, GSVIVG01031259001, GSVIVG01030472001, GSVIVG01017892001, GSVIVG01037892001, GSVIVG01025957001, GSVIVG01020548001, GSVIVG01011925001, GSVIVG01015971001, GSVIVG01003772001,
GSVIVG01017952001, GSVIVG01035398001, GSVIVG01004840001, GSVIVG01000074001, GSVIVG01000371001, GSVIVG01011054001, GSVIVG01007919001, GSVIVG01000954001, GSVIVG01029494001, GSVIVG01031457001, GSVIVG01032286001, GSVIVG01031663001, GSVIVG01014403001, GSVIVG01009860001, GSVIVG01006304001, GSVIVG01038166001, GSVIVG01014416001, GSVIVG01032652001, GSVIVG01010208001, GSVIVG01025576001, GSVIVG01012830001, GSVIVG01024129001, GSVIVG01015553001, GSVIVG01024475001, GSVIVG01018940001,
GSVIVG01032038001, GSVIVG01019558001, GSVIVG01000906001, GSVIVG01019680001, GSVIVG01038230001, GSVIVG01000623001, GSVIVG01011710001, GSVIVG01029561001, GSVIVG01005829001, GSVIVG01038322001, GSVIVG01030534001, GSVIVG01018744001, GSVIVG01028651001, GSVIVG01013013001, GSVIVG01026668001, GSVIVG01036149001, GSVIVG01021362001, GSVIVG01025158001, GSVIVG01015265001, GSVIVG01028033001, GSVIVG01014752001, GSVIVG01028516001, GSVIVG01031739001, GSVIVG01036037001, GSVIVG01007843001,
GSVIVG01004251001, GSVIVG01009823001, GSVIVG01025703001, GSVIVG01035917001, GSVIVG01033751001, GSVIVG01024730001, GSVIVG01000073001, GSVIVG01034524001, GSVIVG01024138001, GSVIVG01026513001, GSVIVG01030855001, GSVIVG01035427001, GSVIVG01012225001, GSVIVG01028018001, GSVIVG01007556001, GSVIVG01023657001, GSVIVG01008495001, GSVIVG01025730001, GSVIVG01036177001, GSVIVG01008773001, GSVIVG01038715001, GSVIVG01010243001, GSVIVG01036063001, GSVIVG01023783001, GSVIVG01009664001,
GSVIVG01005870001, GSVIVG01009924001, GSVIVG01010967001, GSVIVG01001401001, GSVIVG01003949001, GSVIVG01008880001, GSVIVG01008754001, GSVIVG01034017001, GSVIVG01022495001, GSVIVG01028514001, GSVIVG01032614001, GSVIVG01034556001, GSVIVG01015684001, GSVIVG01010792001, GSVIVG01009289001, GSVIVG01038556001, GSVIVG01018335001, GSVIVG01026586001, GSVIVG01025578001, GSVIVG01033297001, GSVIVG01011079001, GSVIVG01027429001, GSVIVG01018678001, GSVIVG01016333001, GSVIVG01030842001,
GSVIVG01035102001, GSVIVG01034066001, GSVIVG01022866001, GSVIVG01007763001, GSVIVG01012209001, GSVIVG01009891001, GSVIVG01015122001, GSVIVG01037763001, GSVIVG01026611001, GSVIVG01017756001, GSVIVG01033656001, GSVIVG01021807001, GSVIVG01005660001, GSVIVG01020175001, GSVIVG01001779001, GSVIVG01019440001, GSVIVG01035984001, GSVIVG01021264001, GSVIVG01011138001, GSVIVG01026720001, GSVIVG01019509001, GSVIVG01022114001, GSVIVG01007782001, GSVIVG01009918001, GSVIVG01035323001,
GSVIVG01033256001, GSVIVG01031605001, GSVIVG01027660001, GSVIVG01023182001, GSVIVG01024609001, GSVIVG01015169001, GSVIVG01020167001, GSVIVG01015506001, GSVIVG01024751001, GSVIVG01015591001, GSVIVG01008564001, GSVIVG01016424001, GSVIVG01017842001, GSVIVG01007964001, GSVIVG01024996001, GSVIVG01007909001, GSVIVG01024444001, GSVIVG01000002001, GSVIVG01010336001, GSVIVG01026486001, GSVIVG01025060001, GSVIVG01024791001, GSVIVG01000579001, GSVIVG01023641001, GSVIVG01002195001,
GSVIVG01023824001, GSVIVG01032965001, GSVIVG01003433001, GSVIVG01020014001, GSVIVG01026400001, GSVIVG01011706001, GSVIVG01035788001, GSVIVG01018343001, GSVIVG01029548001, GSVIVG01025494001, GSVIVG01024659001, GSVIVG01032756001, GSVIVG01012957001, GSVIVG01004102001, GSVIVG01029789001, GSVIVG01012224001, GSVIVG01016245001, GSVIVG01036282001, GSVIVG01022447001, GSVIVG01034814001, GSVIVG01035506001, GSVIVG01026991001, GSVIVG01030032001, GSVIVG01034105001, GSVIVG01037284001,
GSVIVG01011873001, GSVIVG01032463001, GSVIVG01035061001, GSVIVG01020207001, GSVIVG01001315001, GSVIVG01010498001, GSVIVG01031483001, GSVIVG01037299001, GSVIVG01022011001, GSVIVG01033291001, GSVIVG01034947001, GSVIVG01000374001, GSVIVG01019821001, GSVIVG01027032001, GSVIVG01028906001, GSVIVG01025695001, GSVIVG01016869001, GSVIVG01014296001, GSVIVG01025809001, GSVIVG01002262001, GSVIVG01014998001, GSVIVG01008822001, GSVIVG01033621001, GSVIVG01016776001, GSVIVG01017065001,
GSVIVG01009897001, GSVIVG01015219001, GSVIVG01037686001, GSVIVG01006476001, GSVIVG01035661001, GSVIVG01001187001, GSVIVG01015494001, GSVIVG01032757001, GSVIVG01038221001, GSVIVG01014769001, GSVIVG01025993001, GSVIVG01012066001, GSVIVG01001149001, GSVIVG01036725001, GSVIVG01031006001, GSVIVG01003677001, GSVIVG01016225001, GSVIVG01021388001, GSVIVG01023583001, GSVIVG01025777001, GSVIVG01032491001, GSVIVG01020508001, GSVIVG01004876001, GSVIVG01010444001, GSVIVG01022210001,
GSVIVG01017284001, GSVIVG01014315001, GSVIVG01002674001, GSVIVG01005129001, GSVIVG01016616001, GSVIVG01013696001, GSVIVG01009480001, GSVIVG01023154001, GSVIVG01028879001, GSVIVG01035318001, GSVIVG01022651001, GSVIVG01030174001, GSVIVG01032685001, GSVIVG01035424001, GSVIVG01000534001
